AMP biosynthesis via salvage pathway in Actibacterium lipolyticum

Class: Purine metabolism. Proteins placed by automatic annotation (unreviewed entries).

Sub-pathway: AMP from ADP
Step 1 of 1: adenylate kinase (EC 2.7.4.3). Genes: adk (COL8621_00209, A0A238JKE5)
  AMP + ATP = 2 ADP [RHEA:12973]

Sub-pathway: AMP from adenine
Step 1 of 1: adenine phosphoribosyltransferase (EC 2.4.2.7). Genes: apt (COL8621_02407, A0A238KM74)
  AMP + diphosphate = 5-phospho-alpha-D-ribose 1-diphosphate + adenine [RHEA:16609]
